Serine biosynthesis in Sphingosinicella microcystinivorans B-9

Genome GCF_003967095.1 (Alphaproteobacteria); 4 of 4 orthologous groups present.

- SerA, Phosphoglycerate dehydrogenase (COG0111; EC 1.1.1.95): SmB9_RS08705 (WP_126494616.1, 308 aa), SmB9_RS11080 (WP_121048012.1, 525 aa)
- SerC, Phosphoserine aminotransferase (COG1932; EC 2.6.1.52): SmB9_RS11085 (WP_121048013.1, 378 aa)
- SerB, Phosphoserine phosphatase (COG0560; EC 3.1.3.3): SmB9_RS01435 (WP_121050701.1, 211 aa), SmB9_RS11405 (WP_121048073.1, 293 aa)
- GlyA, Glycine/serine hydroxymethyltransferase (COG0112; EC 2.1.2.1): SmB9_RS09255 (WP_121047700.1, 427 aa), SmB9_RS11325 (WP_121048058.1, 435 aa)
